Organism: Methylophilus medardicus. Proteins placed by automatic annotation (unreviewed entries).

Sub-pathway: heme O from protoheme
Step 1 of 1: heme o synthase (EC 2.5.1.141). Genes: ctaB (FIU01_09900, A0A5B8CVU7)
  heme b + (2E,6E)-farnesyl diphosphate + H2O = Fe(II)-heme o + diphosphate [RHEA:28070]

Pathway: heme O biosynthesis (porphyrin-containing compound metabolism) in Methylophilus medardicus.
